One subsystem of EMBL GEMs Roseovarius albus CECT 7450, a genome-scale metabolic model of Roseovarius albus CECT 7450: 112 reactions and 44 genes.
The model file names no subsystems; reactions are grouped by the subsystem or pathway that their identifiers have in BiGG, VMH, KEGG or MetaCyc, so a group may be only a fragment of its pathway.

reaction | equation | compartment | EC | gene rule | PMID
3-oxoacyl-[acyl-carrier-protein] reductase (n-C4:0) | Acetoacetyl-ACP + H+ + NADPH <=> (3R)-3-Hydroxyacyl-[acyl-carrier protein] + NADP+ | cytosol | 1.1.1.100 | WP_085804615.1 or WP_085804767.1 or WP_085805387.1 or WP_085805759.1 or WP_085806854.1 or WP_085807117.1 | -
3-hydroxyacyl-[acyl-carrier-protein] dehydratase (n-C4:0) | (3R)-3-Hydroxyacyl-[acyl-carrier protein] => But-2-enoyl-[acyl-carrier protein] + H2O | cytosol | 4.2.1.58 | WP_085805205.1 or WP_085806170.1 | -
Enoyl-[acyl-carrier-protein] reductase (NADH) (n-C4:0) | But-2-enoyl-[acyl-carrier protein] + H+ + NADH => Butyryl-ACP (n-C4:0ACP) + NAD+ | cytosol | 2.3.1.- | WP_085805330.1 | -
3-oxoacyl-[acyl-carrier-protein] synthase (n-C6:0) | Butyryl-ACP (n-C4:0ACP) + H+ + Malonyl-[acyl-carrier protein] => 3-Oxohexanoyl-[acyl-carrier protein] + Acyl carrier protein + CO2 | cytosol | 2.3.1.86 | WP_085804043.1 or WP_085805242.1 or WP_085805762.1 or WP_085806171.1 | -
3-oxoacyl-[acyl-carrier-protein] reductase (n-C6:0) | 3-Oxohexanoyl-[acyl-carrier protein] + H+ + NADPH <=> (R)-3-Hydroxyhexanoyl-[acyl-carrier protein] + NADP+ | cytosol | 2.3.1.86 | WP_085804615.1 or WP_085804767.1 or WP_085805387.1 or WP_085805759.1 or WP_085806854.1 or WP_085807117.1 | -
3-hydroxyacyl-[acyl-carrier-protein] dehydratase (n-C6:0) | (R)-3-Hydroxyhexanoyl-[acyl-carrier protein] => H2O + Trans-Hex-2-enoyl-[acyl-carrier protein] | cytosol | 4.2.1.59 | WP_085805205.1 or WP_085806170.1 | -
Enoyl-[acyl-carrier-protein] reductase (NADH) (n-C6:0) | H+ + NADH + Trans-Hex-2-enoyl-[acyl-carrier protein] => Hexanoyl-ACP (n-C6:0ACP) + NAD+ | cytosol | 2.3.1.- | WP_085805330.1 | -
3-oxoacyl-[acyl-carrier-protein] synthase (n-C8:0) | H+ + Hexanoyl-ACP (n-C6:0ACP) + Malonyl-[acyl-carrier protein] => 3-Oxooctanoyl-[acyl-carrier protein] + Acyl carrier protein + CO2 | cytosol | 2.3.1.86 | WP_085804043.1 or WP_085805242.1 or WP_085805762.1 or WP_085806171.1 | -
3-oxoacyl-[acyl-carrier-protein] reductase (n-C8:0) | 3-Oxooctanoyl-[acyl-carrier protein] + H+ + NADPH <=> (R)-3-Hydroxyoctanoyl-[acyl-carrier protein] + NADP+ | cytosol | 2.3.1.86 | WP_085804615.1 or WP_085804767.1 or WP_085805387.1 or WP_085805759.1 or WP_085806854.1 or WP_085807117.1 | -
3-hydroxyacyl-[acyl-carrier-protein] dehydratase (n-C8:0) | (R)-3-Hydroxyoctanoyl-[acyl-carrier protein] => H2O + Trans-Oct-2-enoyl-[acyl-carrier protein] | cytosol | 4.2.1.59 | WP_085805205.1 or WP_085806170.1 | -
Enoyl-[acyl-carrier-protein] reductase (NADH) (n-C8:0) | H+ + NADH + Trans-Oct-2-enoyl-[acyl-carrier protein] => NAD+ + Octanoyl-ACP (n-C8:0ACP) | cytosol | 2.3.1.- | WP_085805330.1 | -
3-oxoacyl-[acyl-carrier-protein] synthase (n-C10:0) | H+ + Malonyl-[acyl-carrier protein] + Octanoyl-ACP (n-C8:0ACP) => 3-Oxodecanoyl-[acyl-carrier protein] + Acyl carrier protein + CO2 | cytosol | 2.3.1.86 | WP_085804043.1 or WP_085805242.1 or WP_085805762.1 or WP_085806171.1 | -
3-oxoacyl-[acyl-carrier-protein] reductase (n-C10:0) | 3-Oxodecanoyl-[acyl-carrier protein] + H+ + NADPH <=> (R)-3-Hydroxydecanoyl-[acyl-carrier protein] + NADP+ | cytosol | 2.3.1.86 | WP_085804615.1 or WP_085804767.1 or WP_085805387.1 or WP_085805759.1 or WP_085806854.1 or WP_085807117.1 | -
3-hydroxyacyl-[acyl-carrier-protein] dehydratase (n-C10:0) | (R)-3-Hydroxydecanoyl-[acyl-carrier protein] => H2O + Trans-Dec-2-enoyl-[acyl-carrier protein] | cytosol | 4.2.1.59 | WP_085805205.1 or WP_085806170.1 | -
Enoyl-[acyl-carrier-protein] reductase (NADH) (n-C10:0) | H+ + NADH + Trans-Dec-2-enoyl-[acyl-carrier protein] => Decanoyl-ACP (n-C10:0ACP) + NAD+ | cytosol | 2.3.1.- | WP_085805330.1 | -
3-oxoacyl-[acyl-carrier-protein] synthase (n-C12:0) | Decanoyl-ACP (n-C10:0ACP) + H+ + Malonyl-[acyl-carrier protein] => 3-Oxododecanoyl-[acyl-carrier protein] + Acyl carrier protein + CO2 | cytosol | 2.3.1.86 | WP_085804043.1 or WP_085805242.1 or WP_085805762.1 or WP_085806171.1 | -
3-oxoacyl-[acyl-carrier-protein] reductase (n-C12:0) | 3-Oxododecanoyl-[acyl-carrier protein] + H+ + NADPH <=> (R)-3-Hydroxydodecanoyl-[acyl-carrier protein] + NADP+ | cytosol | 2.3.1.86 | WP_085804615.1 or WP_085804767.1 or WP_085805387.1 or WP_085805759.1 or WP_085806854.1 or WP_085807117.1 | -
3-hydroxyacyl-[acyl-carrier-protein] dehydratase (n-C12:0) | (R)-3-Hydroxydodecanoyl-[acyl-carrier protein] => H2O + Trans-Dodec-2-enoyl-[acyl-carrier protein] | cytosol | 4.2.1.59 | WP_085805205.1 or WP_085806170.1 | -
Enoyl-[acyl-carrier-protein] reductase (NADH) (n-C12:0) | H+ + NADH + Trans-Dodec-2-enoyl-[acyl-carrier protein] => Dodecanoyl-ACP (n-C12:0ACP) + NAD+ | cytosol | 2.3.1.- | WP_085805330.1 | -
3-oxoacyl-[acyl-carrier-protein] synthase (n-C14:0) | Dodecanoyl-ACP (n-C12:0ACP) + H+ + Malonyl-[acyl-carrier protein] => 3-Oxotetradecanoyl-[acyl-carrier protein] + Acyl carrier protein + CO2 | cytosol | 2.3.1.86 | WP_085804043.1 or WP_085805242.1 or WP_085805762.1 or WP_085806171.1 | -
3-oxoacyl-[acyl-carrier-protein] reductase (n-C14:0) | 3-Oxotetradecanoyl-[acyl-carrier protein] + H+ + NADPH <=> (R)-3-Hydroxytetradecanoyl-[acyl-carrier protein] + NADP+ | cytosol | 2.3.1.86 | WP_085804615.1 or WP_085804767.1 or WP_085805387.1 or WP_085805759.1 or WP_085806854.1 or WP_085807117.1 | -
3-hydroxyacyl-[acyl-carrier-protein] dehydratase (n-C14:0) | (R)-3-Hydroxytetradecanoyl-[acyl-carrier protein] => H2O + Trans-Tetradec-2-enoyl-[acyl-carrier protein] | cytosol | 4.2.1.59 | WP_085805205.1 or WP_085806170.1 | -
Enoyl-[acyl-carrier-protein] reductase (NADH) (n-C14:0) | H+ + NADH + Trans-Tetradec-2-enoyl-[acyl-carrier protein] => Myristoyl-ACP (n-C14:0ACP) + NAD+ | cytosol | 2.3.1.- | WP_085805330.1 | -
3-oxoacyl-[acyl-carrier-protein] synthase (n-C16:0) | H+ + Malonyl-[acyl-carrier protein] + Myristoyl-ACP (n-C14:0ACP) => 3-Oxohexadecanoyl-[acyl-carrier protein] + Acyl carrier protein + CO2 | cytosol | 2.3.1.86 | WP_085804043.1 or WP_085805242.1 or WP_085805762.1 or WP_085806171.1 | -
3-oxoacyl-[acyl-carrier-protein] reductase (n-C16:0) | 3-Oxohexadecanoyl-[acyl-carrier protein] + H+ + NADPH <=> R-3-hydroxypalmitoyl-[acyl-carrier protein] + NADP+ | cytosol | 2.3.1.86 | WP_085804615.1 or WP_085804767.1 or WP_085805387.1 or WP_085805759.1 or WP_085806854.1 or WP_085807117.1 | -
3-hydroxyacyl-[acyl-carrier-protein] dehydratase (n-C16:0) | R-3-hydroxypalmitoyl-[acyl-carrier protein] => H2O + Trans-Hexadec-2-enoyl-[acyl-carrier protein] | cytosol | 4.2.1.59 | WP_085805205.1 or WP_085806170.1 | -
Enoyl-[acyl-carrier-protein] reductase (NADH) (n-C16:0) | H+ + NADH + Trans-Hexadec-2-enoyl-[acyl-carrier protein] => NAD+ + Palmitoyl-ACP (n-C16:0ACP) | cytosol | 1.3.1.9 | WP_085805330.1 | -
3-oxoacyl-[acyl-carrier-protein] synthase (n-C18:0) | H+ + Malonyl-[acyl-carrier protein] + Palmitoyl-ACP (n-C16:0ACP) => 3-Oxooctadecanoyl-[acyl-carrier protein] + Acyl carrier protein + CO2 | cytosol | 2.3.1.41 | WP_085804043.1 or WP_085805242.1 or WP_085805762.1 or WP_085806171.1 | -
3-oxoacyl-[acyl-carrier-protein] reductase (n-C18:0) | 3-Oxooctadecanoyl-[acyl-carrier protein] + H+ + NADPH <=> (R)-3-Hydroxyoctadecanoyl-[acyl-carrier protein] + NADP+ | cytosol | 1.1.1.100 | WP_085804615.1 or WP_085804767.1 or WP_085805387.1 or WP_085805759.1 or WP_085806854.1 or WP_085807117.1 | -
3-hydroxyacyl-[acyl-carrier-protein] dehydratase (n-C18:0) | (R)-3-Hydroxyoctadecanoyl-[acyl-carrier protein] => H2O + Trans-octadec-2-enoyl-[acyl-carrier protein] | cytosol | 4.2.1.61 | WP_085805205.1 or WP_085806170.1 | -
Enoyl-[acyl-carrier-protein] reductase (NADH) (n-C18:0) | H+ + NADH + Trans-octadec-2-enoyl-[acyl-carrier protein] => NAD+ + Octadecanoyl-ACP (n-C18:0ACP) | cytosol | 1.3.1.9 | WP_085805330.1 | -
Enoyl-[acyl-carrier-protein] reductase (NADPH) (n-C18:0) | H+ + NADPH + Trans-octadec-2-enoyl-[acyl-carrier protein] => NADP+ + Octadecanoyl-ACP (n-C18:0ACP) | cytosol | 1.3.1.10 | WP_085805330.1 or WP_085806172.1 | -
Acyl-[acyl-carrier-protein] synthetase (n-C14:0) | Acyl carrier protein + ATP + Tetradecanoate (n-C14:0) => AMP + Myristoyl-ACP (n-C14:0ACP) + Diphosphate | cytosol | 6.2.1.20 | WP_085804193.1 | -
Acyl-[acyl-carrier-protein] synthetase  (n-C14:1) | Acyl carrier protein + ATP + Tetradecenoate (n-C14:1) => AMP + Diphosphate + Cis-tetradec-7-enoyl-[acyl-carrier protein] (n-C14:1) | cytosol | 6.2.1.20 | WP_085804193.1 | -
3-oxoacyl-[acyl-carrier-protein] synthase (n-C16:1) | H+ + Malonyl-[acyl-carrier protein] + Cis-tetradec-7-enoyl-[acyl-carrier protein] (n-C14:1) => 3-oxo-cis-palm-9-eoyl-[acyl-carrier protein] + Acyl carrier protein + CO2 | cytosol | 2.3.1.41 | WP_085804043.1 or WP_085805242.1 or WP_085805762.1 or WP_085806171.1 | -
3-oxoacyl-[acyl-carrier-protein] reductase (n-C16:1) | 3-oxo-cis-palm-9-eoyl-[acyl-carrier protein] + H+ + NADPH => (R)-3-hydroxy-cis-palm-9-eoyl-[acyl-carrier protein] + NADP+ | cytosol | 1.1.1.100 | WP_085804615.1 or WP_085804767.1 or WP_085805387.1 or WP_085805759.1 or WP_085806854.1 or WP_085807117.1 | -
3-hydroxyacyl-[acyl-carrier-protein] dehydratase (n-C16:1) | (R)-3-hydroxy-cis-palm-9-eoyl-[acyl-carrier protein] => H2O + Trans-3-cis-9-palmitoleoyl-[acyl-carrier protein] | cytosol | 4.2.1.61 | WP_085805205.1 or WP_085806170.1 | -
Enoyl-[acyl-carrier-protein] reductase (NADH) (n-C16:1) | H+ + NADH + Trans-3-cis-9-palmitoleoyl-[acyl-carrier protein] => Cis-hexadec-9-enoyl-[acyl-carrier protein] (n-C16:1) + NAD+ | cytosol | 1.3.1.9 | WP_085805330.1 | -
3-oxoacyl-[acyl-carrier-protein] synthase (n-C18:1) | H+ + Cis-hexadec-9-enoyl-[acyl-carrier protein] (n-C16:1) + Malonyl-[acyl-carrier protein] => 3-oxo-cis-vacc-11-enoyl-[acyl-carrier protein] + Acyl carrier protein + CO2 | cytosol | 2.3.1.179 | WP_085804043.1 or WP_085805242.1 or WP_085805762.1 or WP_085806171.1 | -
3-oxoacyl-[acyl-carrier-protein] reductase (n-C18:1) | 3-oxo-cis-vacc-11-enoyl-[acyl-carrier protein] + H+ + NADPH => (R)-3-hydroxy-cis-vacc-11-enoyl-[acyl-carrier protein] + NADP+ | cytosol | 1.1.1.100 | WP_085804615.1 or WP_085804767.1 or WP_085805387.1 or WP_085805759.1 or WP_085806854.1 or WP_085807117.1 | -
3-hydroxyacyl-[acyl-carrier-protein] dehydratase (n-C18:1) | (R)-3-hydroxy-cis-vacc-11-enoyl-[acyl-carrier protein] => H2O + Trans-3-cis-11-vacceoyl-[acyl-carrier protein] | cytosol | 4.2.1.61 | WP_085805205.1 or WP_085806170.1 | -
Enoyl-[acyl-carrier-protein] reductase (NADH) (n-C18:1) | H+ + NADH + Trans-3-cis-11-vacceoyl-[acyl-carrier protein] => NAD+ + Cis-octadec-11-enoyl-[acyl-carrier protein] (n-C18:1) | cytosol | 1.3.1.9 | WP_085805330.1 | -
Enoyl-[acyl-carrier-protein] reductase (NADPH) (n-C18:1) | H+ + NADPH + Trans-3-cis-11-vacceoyl-[acyl-carrier protein] => NADP+ + Cis-octadec-11-enoyl-[acyl-carrier protein] (n-C18:1) | cytosol | 1.3.1.10 | WP_085805330.1 or WP_085806172.1 | -
Acyl-[acyl-carrier-protein] synthetase  (n-C16:0) | Acyl carrier protein + ATP + Hexadecanoate (n-C16:0) => AMP + Palmitoyl-ACP (n-C16:0ACP) + Diphosphate | cytosol | 6.2.1.20 | WP_085804193.1 | -
Acyl-[acyl-carrier-protein] synthetase  (n-C16:1) | Acyl carrier protein + ATP + Hexadecenoate (n-C16:1) => AMP + Cis-hexadec-9-enoyl-[acyl-carrier protein] (n-C16:1) + Diphosphate | cytosol | - | WP_085804193.1 | -
Acyl-[acyl-carrier-protein] synthetase  (n-C18:1) | Acyl carrier protein + ATP + Octadecenoate (n-C18:1) => AMP + Cis-octadec-11-enoyl-[acyl-carrier protein] (n-C18:1) + Diphosphate | cytosol | - | WP_085804193.1 | -
Acyl-[acyl-carrier-protein] synthetase  (n-C18:0) | Acyl carrier protein + ATP + Octadecanoate (n-C18:0) => AMP + Octadecanoyl-ACP (n-C18:0ACP) + Diphosphate | cytosol | 6.2.1.20 | WP_085804193.1 | -
Acyl-[acyl-carrier-protein] synthetase  (n-C12:0) | Acyl carrier protein + ATP + Dodecanoate (n-C12:0) => AMP + Dodecanoyl-ACP (n-C12:0ACP) + Diphosphate | cytosol | 6.2.1. | WP_085804193.1 | -
Acyl-[acyl-carrier-protein] synthetase  (n-C10:0) | Acyl carrier protein + ATP + Decanoate (n-C10:0) => AMP + Decanoyl-ACP (n-C10:0ACP) + Diphosphate | cytosol | 6.2.1.20 | WP_085804193.1 | -
Acyl-[acyl-carrier-protein] synthetase  (n-C8:0) | Acyl carrier protein + ATP + Octanoate (n-C8:0) => AMP + Octanoyl-ACP (n-C8:0ACP) + Diphosphate | cytosol | 6.2.1. | WP_085804193.1 | -
Enoyl-[acyl-carrier-protein] reductase (NADPH) (n-C16:1) | H+ + NADPH + Trans-3-cis-9-palmitoleoyl-[acyl-carrier protein] => Cis-hexadec-9-enoyl-[acyl-carrier protein] (n-C16:1) + NADP+ | cytosol | 1.3.1.10 | WP_085805330.1 or WP_085806172.1 | -
Enoyl-[acyl-carrier-protein] reductase (NADPH) (n-C16:0) | H+ + NADPH + Trans-Hexadec-2-enoyl-[acyl-carrier protein] => NADP+ + Palmitoyl-ACP (n-C16:0ACP) | cytosol | 1.3.1.10 | WP_085805330.1 or WP_085806172.1 | -
Enoyl-[acyl-carrier-protein] reductase (NADPH) (n-C14:0) | H+ + NADPH + Trans-Tetradec-2-enoyl-[acyl-carrier protein] => Myristoyl-ACP (n-C14:0ACP) + NADP+ | cytosol | 2.3.1.86 | WP_085805330.1 or WP_085806172.1 | -
Enoyl-[acyl-carrier-protein] reductase (NADPH) (n-C12:0) | H+ + NADPH + Trans-Dodec-2-enoyl-[acyl-carrier protein] => Dodecanoyl-ACP (n-C12:0ACP) + NADP+ | cytosol | 2.3.1.86 | WP_085805330.1 or WP_085806172.1 | -
Enoyl-[acyl-carrier-protein] reductase (NADPH) (n-C10:0) | H+ + NADPH + Trans-Dec-2-enoyl-[acyl-carrier protein] => Decanoyl-ACP (n-C10:0ACP) + NADP+ | cytosol | 2.3.1.86 | WP_085805330.1 or WP_085806172.1 | -
Trans-2-decenoyl-ACP isomerase | Trans-Dec-2-enoyl-[acyl-carrier protein] <=> Cis-dec-3-enoyl-[acyl-carrier protein] (n-C10:1) | cytosol | - | WP_085805205.1 or WP_085806170.1 | -
3-oxoacyl-[acyl-carrier-protein] synthase (n-C12:1) | Cis-dec-3-enoyl-[acyl-carrier protein] (n-C10:1) + H+ + Malonyl-[acyl-carrier protein] => 3-oxo-cis-dodec-5-enoyl-[acyl-carrier protein] + Acyl carrier protein + CO2 | cytosol | 2.3.1.41 | WP_085804043.1 or WP_085805242.1 or WP_085805762.1 or WP_085806171.1 | -
3-oxoacyl-[acyl-carrier-protein] reductase (n-C12:1) | 3-oxo-cis-dodec-5-enoyl-[acyl-carrier protein] + H+ + NADPH => (R)-3-hydroxy-cis-dodec-5-enoyl-[acyl-carrier protein] + NADP+ | cytosol | 1.1.1.100 | WP_085804615.1 or WP_085804767.1 or WP_085805387.1 or WP_085805759.1 or WP_085806854.1 or WP_085807117.1 | -
3-hydroxyacyl-[acyl-carrier-protein] dehydratase (n-C12:1) | (R)-3-hydroxy-cis-dodec-5-enoyl-[acyl-carrier protein] => H2O + Trans-3-cis-5-dodecenoyl-[acyl-carrier protein] | cytosol | 4.2.1.61 | WP_085805205.1 or WP_085806170.1 | -
Enoyl-[acyl-carrier-protein] reductase (NADH) (n-C12:1) | H+ + NADH + Trans-3-cis-5-dodecenoyl-[acyl-carrier protein] => Cis-dodec-5-enoyl-[acyl-carrier protein] (n-C12:1) + NAD+ | cytosol | 1.3.1.9 | WP_085805330.1 | -
3-oxoacyl-[acyl-carrier-protein] synthase (n-C14:1) | Cis-dodec-5-enoyl-[acyl-carrier protein] (n-C12:1) + H+ + Malonyl-[acyl-carrier protein] => 3-oxo-cis-myristol-7-eoyl-[acyl-carrier protein] + Acyl carrier protein + CO2 | cytosol | 2.3.1.41 | WP_085804043.1 or WP_085805242.1 or WP_085805762.1 or WP_085806171.1 | -
3-oxoacyl-[acyl-carrier-protein] reductase (n-C14:1) | 3-oxo-cis-myristol-7-eoyl-[acyl-carrier protein] + H+ + NADPH => (R)-3-hydroxy-cis-myristol-7-eoyl-[acyl-carrier protein] + NADP+ | cytosol | 1.1.1.100 | WP_085804615.1 or WP_085804767.1 or WP_085805387.1 or WP_085805759.1 or WP_085806854.1 or WP_085807117.1 | -
3-hydroxyacyl-[acyl-carrier-protein] dehydratase (n-C14:1) | (R)-3-hydroxy-cis-myristol-7-eoyl-[acyl-carrier protein] => H2O + Trans-3-cis-7-myristoleoyl-[acyl-carrier protein] | cytosol | 4.2.1.61 | WP_085805205.1 or WP_085806170.1 | -
Enoyl-[acyl-carrier-protein] reductase (NADH) (n-C14:1) | H+ + NADH + Trans-3-cis-7-myristoleoyl-[acyl-carrier protein] => NAD+ + Cis-tetradec-7-enoyl-[acyl-carrier protein] (n-C14:1) | cytosol | 1.3.1.9 | WP_085805330.1 | -
Enoyl-[acyl-carrier-protein] reductase (NADPH) (n-C14:1) | H+ + NADPH + Trans-3-cis-7-myristoleoyl-[acyl-carrier protein] => NADP+ + Cis-tetradec-7-enoyl-[acyl-carrier protein] (n-C14:1) | cytosol | 1.3.1.10 | WP_085805330.1 or WP_085806172.1 | -
Enoyl-[acyl-carrier-protein] reductase (NADPH) (n-C12:1) | H+ + NADPH + Trans-3-cis-5-dodecenoyl-[acyl-carrier protein] => Cis-dodec-5-enoyl-[acyl-carrier protein] (n-C12:1) + NADP+ | cytosol | 1.3.1.10 | WP_085805330.1 or WP_085806172.1 | -
Enoyl-[acyl-carrier-protein] reductase (NADPH) (n-C8:0) | H+ + NADPH + Trans-Oct-2-enoyl-[acyl-carrier protein] => NADP+ + Octanoyl-ACP (n-C8:0ACP) | cytosol | 2.3.1.86 | WP_085805330.1 or WP_085806172.1 | -
Enoyl-[acyl-carrier-protein] reductase (NADPH) (n-C6:0) | H+ + NADPH + Trans-Hex-2-enoyl-[acyl-carrier protein] => Hexanoyl-ACP (n-C6:0ACP) + NADP+ | cytosol | 2.3.1.86 | WP_085805330.1 or WP_085806172.1 | -
Enoyl-[acyl-carrier-protein] reductase (NADPH) (n-C4:0) | But-2-enoyl-[acyl-carrier protein] + H+ + NADPH => Butyryl-ACP (n-C4:0ACP) + NADP+ | cytosol | 2.3.1.86 | WP_085805330.1 or WP_085806172.1 | -
D-alanine-D-alanine ligase (reversible) | 2 D-Alanine + ATP <=> ADP + D-Alanyl-D-alanine + H+ + Phosphate | cytosol | 6.3.2.4 | WP_085804111.1 or WP_085804792.1 | -
UDP-N-acetylmuramoyl-L-alanyl-D-glutamyl-meso-2,6-diaminopimeloyl-D-alanyl-D-alanine synthetase | D-Alanyl-D-alanine + ATP + UDP-N-acetylmuramoyl-L-alanyl-D-gamma-glutamyl-meso-2,6-diaminopimelate => ADP + H+ + Phosphate + UDP-N-acetylmuramoyl-L-alanyl-D-glutamyl-meso-2,6-diaminopimeloyl-D-alanyl-D-alanine | cytosol | 6.3.2.10 | WP_085803641.1 | -
Phospho-N-acetylmuramoyl-pentapeptide-transferase (meso-2,6-diaminopimelate) | Undecaprenyl phosphate + UDP-N-acetylmuramoyl-L-alanyl-D-glutamyl-meso-2,6-diaminopimeloyl-D-alanyl-D-alanine => Undecaprenyl-diphospho-N-acetylmuramoyl-L-alanyl-D-glutamyl-meso-2,6-diaminopimeloyl-D-alanyl-D-alanine + UMP | cytosol | 2.7.8.13 | WP_085803642.1 | -
UDP-N-acetylglucosamine-N-acetylmuramyl-(pentapeptide)pyrophosphoryl-undecaprenol N-acetylglucosamine transferase | UDP-N-acetyl-D-glucosamine + Undecaprenyl-diphospho-N-acetylmuramoyl-L-alanyl-D-glutamyl-meso-2,6-diaminopimeloyl-D-alanyl-D-alanine => H+ + Undecaprenyl-diphospho-N-acetylmuramoyl-(N-acetylglucosamine)-L-ala-D-glu-meso-2,6-diaminopimeloyl-D-ala-D-ala + UDP | cytosol | 2.4.1.227 | WP_085803646.1 | -
Ethanolamine ammonia-lyase | Ethanolamine => Acetaldehyde + Ammonium | cytosol | 4.3.1.7 | - | -
Fatty-acid-CoA ligase (decanoate transport via vectoral Co-A coupling) | ATP [cytosol] + CoA [cytosol] + Decanoate (n-C10:0) [periplasm] + H+ [periplasm] => AMP [cytosol] + Decanoyl-CoA (n-C10:0CoA) [cytosol] + H+ [cytosol] + Diphosphate [cytosol] | several | - | WP_085804291.1 or WP_085806028.1 or WP_085806371.1 | -
Fatty-acid-CoA thioesterase (decanoate) | Decanoyl-CoA (n-C10:0CoA) + H2O => CoA + Decanoate (n-C10:0) + H+ | cytosol | 3.1.2.2 | - | -
Fatty-acid-CoA ligase (dodecanoate transport via vectoral Co-A coupling) | ATP [cytosol] + CoA [cytosol] + Dodecanoate (n-C12:0) [periplasm] + H+ [periplasm] => AMP [cytosol] + Dodecanoyl-CoA (n-C12:0CoA) [cytosol] + H+ [cytosol] + Diphosphate [cytosol] | several | - | WP_085804291.1 or WP_085806028.1 or WP_085806371.1 | -
Fatty-acid-CoA ligase (tetradecanoate transport via vectoral Co-A coupling) | ATP [cytosol] + CoA [cytosol] + H+ [periplasm] + Tetradecanoate (n-C14:0) [periplasm] => AMP [cytosol] + H+ [cytosol] + Diphosphate [cytosol] + Tetradecanoyl-CoA (n-C14:0CoA) [cytosol] | several | - | WP_085804291.1 or WP_085806028.1 or WP_085806371.1 | -
Fatty-acid-CoA ligase (tetradecenoate transport via vectoral Co-A coupling) | ATP [cytosol] + CoA [cytosol] + H+ [periplasm] + Tetradecenoate (n-C14:1) [periplasm] => AMP [cytosol] + H+ [cytosol] + Diphosphate [cytosol] + Tetradecenoyl-CoA (n-C14:1CoA) [cytosol] | several | - | WP_085806371.1 | -
Fatty-acid-CoA ligase (hexadecanoate transport via vectoral Co-A coupling) | ATP [cytosol] + CoA [cytosol] + H+ [periplasm] + Hexadecanoate (n-C16:0) [periplasm] => AMP [cytosol] + H+ [cytosol] + Palmitoyl-CoA (n-C16:0CoA) [cytosol] + Diphosphate [cytosol] | several | - | WP_085804291.1 or WP_085806028.1 or WP_085806371.1 | -
Fatty-acid-CoA ligase (hexadecenoate transport via vectoral Co-A coupling) | ATP [cytosol] + CoA [cytosol] + H+ [periplasm] + Hexadecenoate (n-C16:1) [periplasm] => AMP [cytosol] + H+ [cytosol] + Hexadecenoyl-CoA (n-C16:1CoA) [cytosol] + Diphosphate [cytosol] | several | - | WP_085806371.1 | -
Fatty-acid-CoA ligase (octadecanoate transport via vectoral Co-A coupling) | ATP [cytosol] + CoA [cytosol] + H+ [periplasm] + Octadecanoate (n-C18:0) [periplasm] => AMP [cytosol] + H+ [cytosol] + Diphosphate [cytosol] + Stearoyl-CoA (n-C18:0CoA) [cytosol] | several | - | WP_085806371.1 | -
Fatty-acid-CoA ligase (octadecenoate transport via vectoral Co-A coupling) | ATP [cytosol] + CoA [cytosol] + H+ [periplasm] + Octadecenoate (n-C18:1) [periplasm] => AMP [cytosol] + H+ [cytosol] + Octadecenoyl-CoA (n-C18:1CoA) [cytosol] + Diphosphate [cytosol] | several | - | WP_085806371.1 | -
Fatty-acid-CoA ligase (hexanoate transport via vectoral Co-A coupling) | ATP [cytosol] + CoA [cytosol] + H+ [periplasm] + Hexanoate (n-C6:0) [periplasm] => AMP [cytosol] + H+ [cytosol] + Hexanoyl-CoA (n-C6:0CoA) [cytosol] + Diphosphate [cytosol] | several | - | WP_085804291.1 or WP_085806028.1 or WP_085806371.1 | -
Fatty-acid-CoA ligase (octanoate transport via vectoral Co-A coupling) | ATP [cytosol] + CoA [cytosol] + H+ [periplasm] + Octanoate (n-C8:0) [periplasm] => AMP [cytosol] + H+ [cytosol] + Octanoyl-CoA (n-C8:0CoA) [cytosol] + Diphosphate [cytosol] | several | - | WP_085804291.1 or WP_085806028.1 or WP_085806371.1 | -
Fatty-acid-CoA thioesterase (octanoate) | H2O + Octanoyl-CoA (n-C8:0CoA) => CoA + H+ + Octanoate (n-C8:0) | cytosol | - | - | -
Glucosamine-1-phosphate N-acetyltransferase | Acetyl-CoA + D-Glucosamine 1-phosphate => N-Acetyl-D-glucosamine 1-phosphate + CoA + H+ | cytosol | 2.3.1.157 | WP_085805462.1 or WP_085806021.1 | -
UDP-N-acetylglucosamine diphosphorylase | N-Acetyl-D-glucosamine 1-phosphate + H+ + UTP => Diphosphate + UDP-N-acetyl-D-glucosamine | cytosol | 2.7.7.23 | WP_085805462.1 or WP_085806021.1 | -
UDP-N-acetylglucosamine 1-carboxyvinyltransferase | Phosphoenolpyruvate + UDP-N-acetyl-D-glucosamine => Phosphate + UDP-N-acetyl-3-O-(1-carboxyvinyl)-D-glucosamine | cytosol | 2.5.1.7 | WP_085807065.1 | -
UDP-N-acetylenolpyruvoylglucosamine reductase | H+ + NADPH + UDP-N-acetyl-3-O-(1-carboxyvinyl)-D-glucosamine => NADP+ + UDP-N-acetylmuramate | cytosol | 1.3.1.98 | WP_085804110.1 | -
UDP-N-acetylmuramoyl-L-alanine synthetase | L-Alanine + ATP + UDP-N-acetylmuramate => ADP + H+ + Phosphate + UDP-N-acetylmuramoyl-L-alanine | cytosol | 6.3.2.8 | WP_085803647.1 | -
UDP-N-acetylmuramoyl-L-alanyl-D-glutamate synthetase | ATP + D-Glutamate + UDP-N-acetylmuramoyl-L-alanine => ADP + H+ + Phosphate + UDP-N-acetylmuramoyl-L-alanyl-D-glutamate | cytosol | 6.3.2.9 | WP_085803643.1 | -
UDP-N-acetylmuramoyl-L-alanyl-D-glutamyl-meso-2,6-diaminopimelate synthetase | Meso-2,6-Diaminoheptanedioate + ATP + UDP-N-acetylmuramoyl-L-alanyl-D-glutamate => ADP + H+ + Phosphate + UDP-N-acetylmuramoyl-L-alanyl-D-gamma-glutamyl-meso-2,6-diaminopimelate | cytosol | 6.3.2.13 | WP_085803640.1 | -
Alpha-D-glucose cytidylyltransferase | CTP + D-Glucose 1-phosphate + H+ <=> Diphosphate + CDP-glucose | cytosol | 2.7.7.33 | - | -
CDP glucose 4 6 dehydratase | CDP-glucose => H2O + CDP-4-dehydro-6-deoxy-D-glucose | cytosol | 4.2.1.45 | - | -
CDP 4 dehydro 6 deoxyglucose reductase | H+ + NADH + CDP-4-dehydro-6-deoxy-D-glucose => H2O + NAD+ + CDP-4-dehydro-3-6-dideoxy-D-glucose | cytosol | - | - | -
CDP abequose synthase | H+ + NADH + CDP-4-dehydro-3-6-dideoxy-D-glucose => NAD+ + CDP-abequose | cytosol | - | - | -
Glucose-1-phosphate thymidylyltransferase | DTTP + D-Glucose 1-phosphate + H+ => DTDPglucose + Diphosphate | cytosol | 2.7.7.24 | WP_085804832.1 | -
DTDPglucose 4,6-dehydratase | DTDPglucose => DTDP-4-dehydro-6-deoxy-D-glucose + H2O | cytosol | 4.2.1.46 | WP_085804830.1 or WP_085805136.1 | -
DTDP-4-dehydrorhamnose 3,5-epimerase | DTDP-4-dehydro-6-deoxy-D-glucose => DTDP-4-dehydro-6-deoxy-L-mannose | cytosol | 5.1.3.13 | WP_085805047.1 | -
DTDP-4-dehydrorhamnose reductase | DTDP-4-dehydro-6-deoxy-L-mannose + H+ + NADPH => DTDP-L-rhamnose + NADP+ | cytosol | 1.1.1.133 | WP_085804831.1 | -
UTP-glucose-1-phosphate uridylyltransferase (irreversible) | D-Glucose 1-phosphate + H+ + UTP => Diphosphate + UDPglucose | cytosol | 2.7.7.9 | WP_085804862.1 | -
UDPglucose 6-dehydrogenase | H2O + 2 NAD+ + UDPglucose => 3 H+ + 2 NADH + UDP-D-glucuronate | cytosol | 1.1.1.22 | WP_085806671.1 | -
Glutamine-fructose-6-phosphate transaminase | D-Fructose 6-phosphate + L-Glutamine => D-Glucosamine 6-phosphate + L-Glutamate | cytosol | 2.6.1.16 | WP_085806019.1 | -
Phosphoglucosamine mutase | D-Glucosamine 1-phosphate <=> D-Glucosamine 6-phosphate | cytosol | 5.4.2.10 | WP_085804834.1 | -
Glutamate racemase | D-Glutamate <=> L-Glutamate | cytosol | 5.1.1.3 | WP_085805923.1 | -
Myo-inositol 1-phosphatase | H2O + 1D-myo-Inositol 1-phosphate => Myo-Inositol + Phosphate | cytosol | 3.1.3.25 | WP_085803947.1 or WP_085804492.1 | -
O-antigen Acetyl-Transferase | Acetyl-CoA + Undecaprenyl diphosphate galactose-rhamnose-mannose-abequose => CoA + Undecaprenyl diphosphate galactose-rhamnose-mannose-abequose-acetyl | cytosol | - | - | -
Undecaprenyl-diphosphatase | H2O + Undecaprenyl diphosphate => H+ + Phosphate + Undecaprenyl phosphate | cytosol | - | WP_085804850.1 | -
Undecaprenyl-diphosphatase (periplasm) | H2O + Undecaprenyl diphosphate => H+ + Phosphate + Undecaprenyl phosphate | extracellular space | - | WP_085804850.1 | -
GDP-mannose phyrophosphatase | GDP-D-mannose + H2O => GMP + 2 H+ + D-Mannose 1-phosphate | cytosol | 3.6.1.21 | - | -
Mannose-1-phosphate guanylyltransferase (GDP) | GDP + H+ + D-Mannose 1-phosphate => GDP-D-mannose + Phosphate | cytosol | 2.7.7.22 | WP_085804833.1 | -

Genes: WP_085805205.1, WP_085806170.1, WP_085804615.1, WP_085804767.1, WP_085805387.1, WP_085805759.1, WP_085806854.1, WP_085807117.1, WP_085804043.1, WP_085805242.1, WP_085805762.1, WP_085806171.1, WP_085804193.1, WP_085804111.1, WP_085804792.1, WP_085805330.1, WP_085806172.1, WP_085804291.1, WP_085806028.1, WP_085806371.1, WP_085805462.1, WP_085806021.1, WP_085804832.1, WP_085804862.1, WP_085806019.1, WP_085805923.1, WP_085804833.1, WP_085803947.1, WP_085804492.1, WP_085803642.1, WP_085804834.1, WP_085805047.1, WP_085804831.1, WP_085804830.1, WP_085805136.1, WP_085803640.1, WP_085807065.1, WP_085803646.1, WP_085803643.1, WP_085803647.1, WP_085804110.1, WP_085804850.1, WP_085806671.1, WP_085803641.1

Subsystem: Cell Envelope Biosynthesis